Organism: Rhamnella rubrinervis. Proteins placed by automatic annotation (unreviewed entries).

Sub-pathway: iminoaspartate from L-aspartate (oxidase route)
Step 1 of 1: L-aspartate oxidase (EC 1.4.3.16). Genes: FNV43_RR14351 (A0A8K0H349)
  L-aspartate + O2 = iminosuccinate + H2O2 [RHEA:25876]

Sub-pathway: nicotinate D-ribonucleotide from nicotinate
Step 1 of 1: nicotinate phosphoribosyltransferase (EC 6.3.4.21). Genes: FNV43_RR17248 (A0A8K0GVK7)
  5-phospho-alpha-D-ribose 1-diphosphate + nicotinate + ATP + H2O = nicotinate beta-D-ribonucleotide + ADP + phosphate + diphosphate [RHEA:36163]

Sub-pathway: quinolinate from iminoaspartate
Step 1 of 1: quinolinate synthase (EC 2.5.1.72). Genes: FNV43_RR19503 (A0A8K0GPK1)
  iminosuccinate + dihydroxyacetone phosphate = quinolinate + phosphate + 2 H2O + H(+) [RHEA:25888]

Sub-pathway: nicotinate D-ribonucleotide from quinolinate
Step 1 of 1: nicotinate-nucleotide diphosphorylase (carboxylating) (EC 2.4.2.19). Genes: FNV43_RR26940 (A0A8K0DKP6)
  nicotinate beta-D-ribonucleotide + CO2 + diphosphate = quinolinate + 5-phospho-alpha-D-ribose 1-diphosphate + 2 H(+) [RHEA:12733]

Sub-pathway: deamido-NAD(+) from nicotinate D-ribonucleotide
Step 1 of 1: nicotinate-nucleotide adenylyltransferase (EC 2.7.7.18); nicotinamide-nucleotide adenylyltransferase (EC 2.7.7.1). Genes: FNV43_RR03744 (A0A8K0MPD6)
  nicotinate beta-D-ribonucleotide + ATP + H(+) = deamido-NAD(+) + diphosphate [RHEA:22860]
  beta-nicotinamide D-ribonucleotide + ATP + H(+) = diphosphate + NAD(+) [RHEA:21360]

Sub-pathway: NAD(+) from deamido-NAD(+) (L-Gln route)
Step 1 of 1: NAD(+) synthase (glutamine-hydrolyzing) (EC 6.3.5.1). Genes: FNV43_RR09460 (A0A8K0MK04)
  deamido-NAD(+) + L-glutamine + ATP + H2O = L-glutamate + AMP + diphosphate + NAD(+) + H(+) [RHEA:24384]

Pathway: NAD(+) biosynthesis (cofactor biosynthesis) in Rhamnella rubrinervis.
